Path2Models BMID000000141431: Aflatoxin biosynthesis
Organism: Selaginella moellendorffii
1 reaction and 8 genes.
The model assigns no subsystems; reactions are grouped by the KEGG pathway of their KEGG reaction, so a group may be only a fragment of its pathway. Arrows are two-way because the pipeline did not curate directions.

1. Acetyl-CoA:carbon-dioxide ligase (ADP-forming) (MNXR358_i), EC 6.4.1.2
   H(+) + malonyl-CoA(5-) + ADP + phosphate <=> acetyl-CoA(4-) + ATP + bicarbonate  (intracellular)
   Genes: LOC9662675 or LOC9647820 or LOC9652240 or LOC9630768 or LOC9643758 or LOC9629767 or LOC9662509 or LOC9643690

Genes: LOC9662675, LOC9647820, LOC9652240, LOC9630768, LOC9643758, LOC9629767, LOC9662509, LOC9643690